# Parageobacillus thermoglucosidasius TM242

Carbohydrate-active enzymes of this genome, by CAZy family (locus or protein name [GenBank protein]).
Taxonomy ID: 1426
Lineage: cellular organisms; Bacteria; Bacillati; Bacillota; Bacilli; Caryophanales; Anoxybacillaceae; Parageobacillus
Glycoside Hydrolases (GH) in 30 proteins; GlycosylTransferases (GT) in 33 proteins; Carbohydrate Esterases (CE) in 7 proteins; Carbohydrate-Binding Modules (CBM) in 15 proteins

GH1 (3): BCV54_15145 [APM82046.1]; BCV54_01775 [APM79691.1]; BCV54_11665 [APM81427.1]
GH2 (1): BCV54_04145 [APM80102.1]
GH3 (1): BCV54_10420 [APM81213.1]
GH4 (1): BCV54_05270 [APM80288.1]
GH13 (6): BCV54_12580 [APM81596.1]; BCV54_06360 [APM80461.1]; BCV54_07875 [APM80744.1]; BCV54_07040 [APM80585.1]; BCV54_04185 [APM80110.1]; BCV54_06555 [APM80495.1]
GH23 (1): BCV54_07450 [APM80665.1]
GH32 (1): BCV54_03435 [APM79967.1]
GH36 (1): BCV54_15370 [APM82080.1]
GH38 (1): BCV54_04180 [APM80109.1]
GH43+CBM91 (1): BCV54_11580 [APM81410.1]
GH51 (1): BCV54_11515 [APM81402.1]
GH52 (1): BCV54_11570 [APM81409.1]
GH73 (2): BCV54_01290 [APM79602.1]; BCV54_19705 [APM83051.1]
GH130 (1): BCV54_04125 [APM80098.1]
GH170 (1): BCV54_11105 [APM81329.1]
GH171 (1): BCV54_10425 [APM81214.1]
GH176 (1): BCV54_07855 [APM80740.1]
GT2 (10): BCV54_01440 [APM79630.1]; BCV54_01450 [APM79632.1]; BCV54_04205 [APM80112.1]; BCV54_01270 [APM79599.1]; BCV54_01370 [APM79617.1]; BCV54_17910 [APM82551.1]; BCV54_03460 [APM79972.1]; BCV54_00965 [APM79546.1]; BCV54_14435 [APM81919.1]; BCV54_15105 [APM82041.1]
GT4 (7): BCV54_15505 [APM82104.1]; BCV54_01435 [APM79629.1]; BCV54_01245 [APM82784.1]; BCV54_01430 [APM79628.1]; BCV54_04020 (fragment) [APM80080.1]; BCV54_12390 [APM81563.1]; BCV54_12470 [APM81577.1]
GT5 (1): BCV54_18790 [APM82718.1]
GT8 (1): BCV54_05815 [APM80389.1]
GT26 (1): BCV54_01565 [APM79652.1]
GT28 (3): BCV54_04380 [APM80141.1]; BCV54_11680 [APM81430.1]; BCV54_04365 [APM82805.1]
GT35 (1): BCV54_18785 [APM82717.1]
GT51 (3): BCV54_15435 [APM82091.1]; BCV54_03560 [APM79991.1]; BCV54_18415 [APM82648.1]
GT108 (1): BCV54_04150 [APM80103.1]
GT119 (3): BCV54_08620 [APM80879.1]; BCV54_08415 [APM80841.1]; BCV54_07485 [APM80672.1]
GT122 (1): BCV54_01445 [APM79631.1]
GTnc (1): BCV54_01075 [APM79566.1]
CE4 (5): BCV54_13610 [APM82905.1]; BCV54_04370 [APM80139.1]; BCV54_05670 [APM80360.1]; BCV54_02220 [APM79761.1]; BCV54_09350 [APM81019.1]
CE9 (1): BCV54_15985 [APM82194.1]
CE14 (1): BCV54_15510 [APM82105.1]
CBM34+GH13 (1): BCV54_07020 [APM80581.1]
CBM48+GH13 (1): BCV54_18805 [APM82721.1]
CBM50 (7): BCV54_09745 [APM81094.1]; BCV54_17710 [APM82513.1]; BCV54_09805 [APM81104.1]; BCV54_10915 [APM81294.1]; BCV54_17495 [APM82472.1]; BCV54_15845 [APM82167.1]; BCV54_00715 [APM79501.1]
CBM50+CBM50 (1): BCV54_13220 [APM81706.1]
CBM50+CBM50+CBM50+GH18 (1): BCV54_16620 [APM82314.1]
CBM50+CBM50+GH18 (1): BCV54_02985 [APM79888.1]
CBM68+CBM48+GH13 (1): BCV54_18525 [APM82669.1]